One subsystem of EMBL GEMs Amycolatopsis saalfeldensis DSM 44993, a genome-scale metabolic model of Amycolatopsis saalfeldensis DSM 44993: 3 reactions and 3 genes.
The model file names no subsystems; reactions are grouped by the subsystem or pathway that their identifiers have in BiGG, VMH, KEGG or MetaCyc, so a group may be only a fragment of its pathway.

reaction | equation | compartment | EC | gene rule | PMID
HSDx | L-Homoserine + Nicotinamide adenine dinucleotide ⇌ L-Aspartate 4-semialdehyde + H+ + Nicotinamide adenine dinucleotide - reduced | cytosol | 1.1.1.3 | WP_091611547.1 | -
L-allo-Threonine Aldolase | L-Allo-threonine → Acetaldehyde + Glycine | cytosol | 4.1.2.5 | WP_091625157.1 | -
Threonine aldolase | L-Threonine → Acetaldehyde + Glycine | cytosol | 4.1.2.5 | WP_091617134.1 or WP_091625157.1 | -

Subsystem: Glycine, serine, alanine, and threonine metabolism